Fatty acid beta-oxidation in Natronococcus amylolyticus DSM 10524

Class: Lipid metabolism. Proteins placed by automatic annotation (unreviewed entries).

Other members. Genes: C491_12930 (L9X552), C491_10629 (L9X788)
